Organism: Nitrosomonas halophila. Proteins placed by automatic annotation (unreviewed entries).

Sub-pathway: heme A from heme O
Step 1 of 1: heme a synthase (EC 1.17.99.9). Genes: ctaA (SAMN05421881_11143, A0A1H3PV59)
  Fe(II)-heme o + 2 A + H2O = Fe(II)-heme a + 2 AH2 [RHEA:63388]

Pathway: heme A biosynthesis (porphyrin-containing compound metabolism) in Nitrosomonas halophila.
